Glutamine Metabolism in Komagataella phaffii GS115
Subsystem of iMT1026V3 (YeastsModels), a genome-scale metabolic model of Komagataella phaffii GS115. It holds 3 reactions and 5 genes.

1. anthranilate synthase (ANS), EC 4.1.3.27
   L-Glutamine + chorismate -> H+ + L-Glutamate + Pyruvate + Anthranilate  (cytosol)
   Genes: PAS_chr3_0962 or PAS_chr2-1_0158 or PAS_chr2-2_0075

2. glutamine synthetase (GLNS), EC 6.3.1.2
   Ammonium + L-Glutamate + ATP -> H+ + Phosphate + L-Glutamine + ADP  (cytosol)
   Genes: PAS_chr4_0785

3. glutamine-fructose-6-phosphate transaminase (GF6PTA), EC 2.6.1.16
   L-Glutamine + D-Fructose 6-phosphate -> L-Glutamate + D-Glucosamine 6-phosphate  (cytosol)
   Genes: PAS_chr2-1_0626